Lysine biosynthesis - Virgibacillus salarius
KEGG pathway vss00300
Organism: Virgibacillus salarius (Prokaryotes > Bacteria > Bacilli > Virgibacillus)
Genes are placed on KEGG's reference pathway by orthology. The organism may not use every step.
Only part of this genome's gene assignments is listed here.
Class: Metabolism > Amino acid metabolism

Lysine biosynthesis, acetyl-DAP pathway, aspartate => lysine (module M00525, partly present):
Step 1: L-Aspartate => 4-Phospho-L-aspartate. Reaction R00480.
Step 2: 4-Phospho-L-aspartate => L-Aspartate 4-semialdehyde. L-Aspartate 4-semialdehyde + Orthophosphate + NADP+ <=> 4-Phospho-L-aspartate + NADPH + H+ (R02291, EC 1.2.1.11). Catalysed by aspartate-semialdehyde dehydrogenase: asd (PD280_17785).
Step 3: L-Aspartate 4-semialdehyde => (2S,4S)-4-Hydroxy-2,3,4,5-tetrahydrodipicolinate. L-Aspartate 4-semialdehyde + Pyruvate <=> (2S,4S)-4-Hydroxy-2,3,4,5-tetrahydrodipicolinate + H2O (R10147, EC 4.3.3.7). Catalysed by 4-hydroxy-tetrahydrodipicolinate synthase: dapA (PD280_10700), dapA (PD280_17775).
Step 4: (2S,4S)-4-Hydroxy-2,3,4,5-tetrahydrodipicolinate => 2,3,4,5-Tetrahydrodipicolinate. Reaction R04198 or R04199.
Step 5: 2,3,4,5-Tetrahydrodipicolinate => N-Acetyl-L-2-amino-6-oxopimelate. Reaction R04364.
Step 6: N-Acetyl-L-2-amino-6-oxopimelate => N6-Acetyl-LL-2,6-diaminoheptanedioate. N6-Acetyl-LL-2,6-diaminoheptanedioate + 2-Oxoglutarate <=> N-Acetyl-L-2-amino-6-oxopimelate + L-Glutamate (R04467, EC 2.6.1.-). Catalysed by aminotransferase: PD280_18985.
Step 7: N6-Acetyl-LL-2,6-diaminoheptanedioate <=> LL-2,6-Diaminoheptanedioate. Reaction R02733.
Step 8: LL-2,6-Diaminoheptanedioate <=> meso-2,6-Diaminoheptanedioate (R02735, EC 5.1.1.7). Catalysed by diaminopimelate epimerase: dapF (PD280_13310).
Step 9: meso-2,6-Diaminoheptanedioate => L-Lysine. meso-2,6-Diaminoheptanedioate <=> L-Lysine + CO2 (R00451, EC 4.1.1.20). Catalysed by diaminopimelate decarboxylase: lysA (PD280_15880).
